A KEGG organism pathway
Organism: Saccharolobus islandicus REY15A (Prokaryotes > Archaea > Thermoproteota > Saccharolobus)
Derived from the reference map by orthology, which does not show that the pathway is active here.

Reaction sequence 1:
(1) D-Glucose 1-phosphate => dTDP-glucose. dTTP + D-Glucose 1-phosphate <=> Diphosphate + dTDP-glucose (R02328, EC 2.7.7.24). Catalysed by glucose-1-phosphate thymidylyltransferase: SiRe_0841, SiRe_1620; UDP-N-acetylglucosamine diphosphorylase / glucose-1-phosphate thymidylyltransferase / UDP-N-acetylgalactosamine diphosphorylase / glucosamine-1-phosphate N-acetyltransferase / galactosamine-1-phosphate N-acetyltransferase: SiRe_1265.
(2) dTDP-glucose => dTDP-4-oxo-6-deoxy-D-glucose. dTDP-glucose <=> dTDP-4-oxo-6-deoxy-D-glucose + H2O (R06513, EC 4.2.1.46). Catalysed by dTDP-glucose 4,6-dehydratase: SiRe_0840.
(3) dTDP-4-oxo-6-deoxy-D-glucose <=> dTDP-4-dehydro-beta-L-rhamnose (R06514, EC 5.1.3.13). Catalysed by dTDP-4-dehydrorhamnose 3,5-epimerase: SiRe_0746, SiRe_0843.
(4) dTDP-4-dehydro-beta-L-rhamnose => dTDP-L-rhamnose. dTDP-L-rhamnose + NADP+ <=> dTDP-4-dehydro-beta-L-rhamnose + NADPH + H+ (R02777, EC 1.1.1.133). Catalysed by dTDP-4-dehydrorhamnose reductase: SiRe_0842, SiRe_2671.

Further reactions:
* D-Glucose 1-phosphate <=> D-Glucose 6-phosphate (R08639, EC 5.4.2.2). Catalysed by phosphomannomutase / phosphoglucomutase: SiRe_1800.
* D-Glucose 6-phosphate <=> 1D-myo-Inositol 3-phosphate (R07324, EC 5.5.1.4). Catalysed by myo-inositol-1-phosphate synthase: SiRe_1197, SiRe_1666.
* 1D-myo-Inositol 3-phosphate => myo-Inositol. 1D-myo-Inositol 3-phosphate + H2O <=> myo-Inositol + Orthophosphate (R01187, EC 3.1.3.25). Catalysed by myo-inositol-1(or 4)-monophosphatase: SiRe_0209.

Compounds on the reference map, across all species:
D-Glucose; D-Glucose 6-phosphate; D-Glucose 1-phosphate; myo-Inositol; Streptomycin; dTDP-4-dehydro-beta-L-rhamnose; 2,4,6/3,5-Pentahydroxycyclohexanone; dTDP-glucose; Streptidine 6-phosphate; Streptomycin 6-phosphate; 1-Amino-1-deoxy-scyllo-inositol; Dihydrostreptomycin 6-phosphate; 1-Amino-1-deoxy-scyllo-inositol 4-phosphate; 1-Guanidino-1-deoxy-scyllo-inositol 4-phosphate; 1D-1-Guanidino-3-amino-1,3-dideoxy-scyllo-inositol; dTDP-L-rhamnose; dTDP-L-dihydrostreptose; 1D-myo-Inositol 3-phosphate; 1-Guanidino-1-deoxy-scyllo-inositol; 1D-1-Guanidino-1-deoxy-3-dehydro-scyllo-inositol; O-(1->4)-alpha-L-Dihydrostreptosyl-streptidine 6-phosphate; NDP-N-methyl-L-glucosamine; N1-Amidinostreptamine 6-phosphate; dTDP-4-oxo-6-deoxy-D-glucose

This pathway is Streptomycin biosynthesis - Saccharolobus islandicus REY15A.
KEGG pathway sir00521
Class: Metabolism > Biosynthesis of other secondary metabolites

Streptomycin is an aminocyclitol-aminoglycoside antibiotic produced by Streptomyces griseus. Streptomycin consists of aminocyclitol (streptidine), 6-deoxyhexose (streptose), and N-methyl-L-glucosamine moieties, which are formed by independent biosynthetic pathways. All of the moieties are derived from D-glucose. The streptidine moiety is synthesized via myo-inositol, which is then oxidized at C-1 and transaminated to give scyllo-inosamine. After phosphorylation, the compound is transamidinated by arginine. The same procedure is repeated at the C-3 position. The streptose moiety is made from D-glucose via a dTDP-glucose pathway. The exact biosynthetic route for the N-methyl-L-glucosamine moiety is unknown, though the biosynthetic gene cluster have been proposed.

Modules complete in this genome:
* dTDP-L-Rha biosynthesis, Glc-1P => dTDP-L-Rha (M00793)

Related pathways:
* Polyketide sugar unit biosynthesis
